L-isoleucine degradation I

Organism: Zea mays Oh7B
Source: MaizeGDB_E2P2_Oh7B E2P2 pathway table (computationally predicted pathway/genome database)

Reaction steps:
1. L-isoleucine + 2-oxoglutarate => L-glutamate + (3S)-3-methyl-2-oxopentanoate (EC 2.6.1.42; BRANCHED-CHAINAMINOTRANSFERILEU-RXN)
   enzyme: branched-chain-amino-acid transaminase, encoded by Zm00038ab009890, Zm00038ab018150, Zm00038ab023600, Zm00038ab075770, Zm00038ab352820, Zm00038ab421200
2. (3S)-3-methyl-2-oxopentanoate + NAD+ + coenzyme A <=> 2-methylbutanoyl-CoA + NADH + CO2 (EC 1.2.1.25; 2KETO-3METHYLVALERATE-RXN)
   no enzyme is linked to this step in the database
3. 2-methylbutanoyl-CoA + an oxidized electron-transfer flavoprotein + H+ => (E)-2-methylcrotonoyl-CoA + a reduced electron-transfer flavoprotein (EC 1.3.8.5; 2-METHYLACYL-COA-DEHYDROGENASE-RXN)
   no enzyme is linked to this step in the database
4. (E)-2-methylcrotonoyl-CoA + H2O => (2S,3S)-3-hydroxy-2-methylbutanoyl-CoA (EC 4.2.1.17; TIGLYLCOA-HYDROXY-RXN)
   enzyme: enoyl-CoA hydratase, encoded by Zm00038ab023730, Zm00038ab118610, Zm00038ab206950, Zm00038ab241960, Zm00038ab241970, Zm00038ab254080, Zm00038ab254090, Zm00038ab292190, Zm00038ab325920, Zm00038ab348650
5. NAD+ + (2S,3S)-3-hydroxy-2-methylbutanoyl-CoA => H+ + NADH + 2-methylacetoacetyl-CoA (EC 1.1.1.178; 1.1.1.178-RXN)
   no enzyme is linked to this step in the database
6. 2-methylacetoacetyl-CoA + coenzyme A <=> propanoyl-CoA + acetyl-CoA (EC 2.3.1.16; METHYLACETOACETYLCOATHIOL-RXN)
   enzyme: acetyl-CoA C-acyltransferase, encoded by Zm00038ab114560, Zm00038ab226480, Zm00038ab264050, Zm00038ab301090

Genes (20): Zm00038ab009890, Zm00038ab018150, Zm00038ab023600, Zm00038ab075770, Zm00038ab352820, Zm00038ab421200, Zm00038ab023730, Zm00038ab118610, Zm00038ab206950, Zm00038ab241960, Zm00038ab241970, Zm00038ab254080, Zm00038ab254090, Zm00038ab292190, Zm00038ab325920, Zm00038ab348650, Zm00038ab114560, Zm00038ab226480, Zm00038ab264050, Zm00038ab301090

Identifier: ILEUDEG-PWY
Pathway class: L-isoleucine Degradation
Linked pathways: propanoyl-CoA -> propanoyl CoA degradation I
Evidence in the reference record: computational

Summary (from the reference record of this pathway):
In plants the branched-chain amino acids, leucine, isoleucine and valine, can be broken down. The end products of the catabolic pathways, acetyl-CoA, propionyl-CoA and acetoacetate, enter the TCA cycle to generate energy. The branched-chain amino acids promote their own degradations, but only during seed germination, senescence, or under sugar starvation. It suggests the degradation pathways provide alternative carbon sources for the plant during severe conditions. In addition, the branched-chain amino acids and their derived alpha-keto acids are cytotoxic. Thus the degradation pathways may be an important detoxification mechanism to prevent their build-up. Degradation of the three branched-chain amino acids shares the same enzymes for the initial steps. All the Arabidopsis enzymes for leucine degradation have been detected in mitochondria [PMID 14764908], suggesting a mitochondrial location of the pathway. A few later step enzymes for isoleucine and valine degradation were not detected in this organelle. Rather, they were found in peroxisomes. It is possible that the degradation of isoleucine and valine spans mitochondria and peroxisomes in Arabidopsis [PMID 14764908]. In some other plants including mung bean and sunflower, isolated peroxisomes can convert labeled branched-chain amino acids to propionyl- and acetyl-CoAs. It indicates peroxisomes could be the sole location of branched-chain amino acid degradation pathways in certain species [PMID 16666252, 16667190].
